FMN biosynthesis in Henriciella barbarensis

Class: Cofactor biosynthesis. Proteins placed by automatic annotation (unreviewed entries).

Sub-pathway: FMN from riboflavin (ATP route)
Step 1 of 1: riboflavin kinase (EC 2.7.1.26); FAD synthase (EC 2.7.7.2). Genes: ribF (D1224_13550, A0A399QR60)
  riboflavin + ATP = FMN + ADP + H(+) [RHEA:14357]
  FMN + ATP + H(+) = FAD + diphosphate [RHEA:17237]
